L-proline degradation

Organism: Camellia sinensis
Source: TeaCyc enzyme list, placed on PMN pathways by enzyme name (computationally predicted pathway/genome database)

Reaction steps:
1. an electron-transfer quinone + L-proline [in] => an electron-transfer quinol + H+ [in] + (S)-1-pyrroline-5-carboxylate [in] (EC 1.5.5.2; RXN-14903; location: inner membrane (sensu Gram-negative Bacteria))
   enzyme: proline dehydrogenase, encoded by CSS0002548, CSS0003182
2. H+ + H2O + (S)-1-pyrroline-5-carboxylate <=> L-glutamate 5-semialdehyde (SPONTPRO-RXN; spontaneous)
3. L-glutamate 5-semialdehyde + H2O + NAD+ => L-glutamate + NADH + 2 H+ (EC 1.2.1.88; RXN-14116)
   no enzyme is linked to this step in the database

Genes (2): CSS0002548, CSS0003182

Identifier: PROUT-PWY
Synonyms: L-proline utilization
Pathway class: L-proline Degradation
Evidence in the reference record: experimental

Summary (from the reference record of this pathway):
Like in other organisms, proline degradation in plants is catalyzed by sequential actions of two enzymes, proline dehydrogenase 1 and 1-pyrroline-5-carboxylate dehydrogenase. The cofactor of the former is unknown, whereas 1-pyrroline-5-carboxylate dehydrogenase uses both NAD+ and NADP+ as a cofactor, with a preference for NAD+. Both enzymes are localized in the mitochondria [PMID 12223682].
